Organism: Gallus gallus

Receptors in cell-cell communication lists:
- ENG: listed by ConnectomeDB2025; inferred from the human pair; PMID 21708981
- LRP1 (Low-density lipoprotein receptor-related protein 1): listed by ConnectomeDB2025; inferred from the human pair; PMID 36028175
- STAB1: listed by ConnectomeDB2025; inferred from the human pair; PMID 16670288
- VCAM1: listed by ConnectomeDB2025; inferred from the human pair; PMID 17178915

Ligand: SPARC
Protein name: SPARC